GDP-L-fucose biosynthesis via de novo pathway in Marinobacterium marinum

Class: Nucleotide-sugar biosynthesis. Proteins placed by automatic annotation (unreviewed entries).

Sub-pathway: GDP-L-fucose from GDP-alpha-D-mannose
Step 2 of 2: GDP-L-fucose synthase (EC 1.1.1.271). Genes: fcl (H1S06_03945, A0A7W1WWK3)
  GDP-beta-L-fucose + NADP(+) = GDP-4-dehydro-alpha-D-rhamnose + NADPH + H(+) [RHEA:18885]
